Peptidoglycan biosynthesis in Flavobacterium bomense

Class: Cell wall biogenesis. Proteins placed by automatic annotation (unreviewed entries).

Member: D-alanine--D-alanine ligase (EC 6.3.2.4). Genes: ddl (EKL98_05230, A0A432CNN2)
  2 D-alanine + ATP = D-alanyl-D-alanine + ADP + phosphate + H(+) [RHEA:11224]
Member: UDP-N-acetylmuramate dehydrogenase (EC 1.3.1.98). Genes: murB (EKL98_10640, A0A3S0MZN3)
  UDP-N-acetyl-alpha-D-muramate + NADP(+) = UDP-N-acetyl-3-O-(1-carboxyvinyl)-alpha-D-glucosamine + NADPH + H(+) [RHEA:12248]
Member: glutamate racemase (EC 5.1.1.3). Genes: murI (EKL98_11805, A0A3S0Q7D7)
  L-glutamate = D-glutamate [RHEA:12813]
Member: UDP-N-acetylmuramoyl-L-alanine--D-glutamate ligase (EC 6.3.2.9). Genes: murD (EKL98_13155, A0A432CHR6)
  UDP-N-acetyl-alpha-D-muramoyl-L-alanine + D-glutamate + ATP = UDP-N-acetyl-alpha-D-muramoyl-L-alanyl-D-glutamate + ADP + phosphate + H(+) [RHEA:16429]
Member: UDP-N-acetylglucosamine 1-carboxyvinyltransferase (EC 2.5.1.7). Genes: murA (EKL98_04775, A0A3S0N1C4)
  phosphoenolpyruvate + UDP-N-acetyl-alpha-D-glucosamine = UDP-N-acetyl-3-O-(1-carboxyvinyl)-alpha-D-glucosamine + phosphate [RHEA:18681]
Member: UDP-N-acetylmuramate--L-alanine ligase (EC 6.3.2.8). Genes: EKL98_16325 (A0A3S0MC61), murC (EKL98_13170, A0A3S0PUJ5)
  UDP-N-acetyl-alpha-D-muramate + L-alanine + ATP = UDP-N-acetyl-alpha-D-muramoyl-L-alanine + ADP + phosphate + H(+) [RHEA:23372]
Member: UDP-N-acetylmuramoyl-L-alanyl-D-glutamate--2,6-diaminopimelate ligase (EC 6.3.2.13). Genes: murE (EKL98_13145, A0A432CJS9)
  UDP-N-acetyl-alpha-D-muramoyl-L-alanyl-D-glutamate + meso-2,6-diaminopimelate + ATP = UDP-N-acetyl-alpha-D-muramoyl-L-alanyl-gamma-D-glutamyl-meso-2,6-diaminopimelate + ADP + phosphate + H(+) [RHEA:23676]
Member: peptidoglycan glycosyltransferase (EC 2.4.99.28). Genes: mtgA (EKL98_00735, A0A3S0V090)
  [GlcNAc-(1->4)-Mur2Ac(oyl-L-Ala-gamma-D-Glu-L-Lys-D-Ala-D-Ala)](n)-di-trans,octa-cis-undecaprenyl diphosphate + beta-D-GlcNAc-(1->4)-Mur2Ac(oyl-L-Ala-gamma-D-Glu-L-Lys-D-Ala-D-Ala)-di-trans,octa-cis-undecaprenyl diphosphate = [GlcNAc-(1->4)-Mur2Ac(oyl-L-Ala-gamma-D-Glu-L-Lys-D-Ala-D-Ala)](n+1)-di-trans,octa-cis-undecaprenyl diphosphate + di-trans,octa-cis-undecaprenyl diphosphate + H(+) [RHEA:23708]
Member: UDP-N-acetylmuramoyl-tripeptide--D-alanyl-D-alanine ligase (EC 6.3.2.10). Genes: murF (EKL98_13010, A0A3S0Q6U5)
  D-alanyl-D-alanine + UDP-N-acetyl-alpha-D-muramoyl-L-alanyl-gamma-D-glutamyl-meso-2,6-diaminopimelate + ATP = UDP-N-acetyl-alpha-D-muramoyl-L-alanyl-gamma-D-glutamyl-meso-2,6-diaminopimeloyl-D-alanyl-D-alanine + ADP + phosphate + H(+) [RHEA:28374]
Member: phospho-N-acetylmuramoyl-pentapeptide-transferase (EC 2.7.8.13). Genes: mraY (EKL98_13150, A0A3S0NYP5)
  UDP-N-acetyl-alpha-D-muramoyl-L-alanyl-gamma-D-glutamyl-meso-2,6-diaminopimeloyl-D-alanyl-D-alanine + di-trans,octa-cis-undecaprenyl phosphate = di-trans,octa-cis-undecaprenyl diphospho-N-acetyl-alpha-D-muramoyl-L-alanyl-D-glutamyl-meso-2,6-diaminopimeloyl-D-alanyl-D-alanine + UMP [RHEA:28386]
Member: undecaprenyldiphospho-muramoylpentapeptide beta-N-acetylglucosaminyltransferase (EC 2.4.1.227). Genes: murG (EKL98_13165, A0A432CHU2)
  di-trans,octa-cis-undecaprenyl diphospho-N-acetyl-alpha-D-muramoyl-L-alanyl-D-glutamyl-meso-2,6-diaminopimeloyl-D-alanyl-D-alanine + UDP-N-acetyl-alpha-D-glucosamine = di-trans,octa-cis-undecaprenyl diphospho-[N-acetyl-alpha-D-glucosaminyl-(1->4)]-N-acetyl-alpha-D-muramoyl-L-alanyl-D-glutamyl-meso-2,6-diaminopimeloyl-D-alanyl-D-alanine + UDP + H(+) [RHEA:31227]
Other members. Genes: EKL98_16070 (A0A3S0M7X1), EKL98_09505 (A0A432CM38)
